Butanoate metabolism - Plecotus auritus (brown big-eared bat)
KEGG pathway pots00650
Organism: Plecotus auritus (brown big-eared bat)
Projected from a reference pathway through KEGG orthologs, so not all of it need apply to this organism.
Only part of this genome's gene assignments is listed here.
Class: Metabolism > Carbohydrate metabolism

Reactions
- Acetoacetate <=> (R)-3-Hydroxybutanoate. (R)-3-Hydroxybutanoate + NAD+ <=> Acetoacetate + NADH + H+ (R01361, EC 1.1.1.30). Catalysed by 3-hydroxybutyrate dehydrogenase: BDH1 (308242288).
- L-Glutamate => 4-Aminobutanoate. L-Glutamate <=> 4-Aminobutanoate + CO2 (R00261, EC 4.1.1.15). Catalysed by glutamate decarboxylase: GAD2 (308247796), GAD1 (308248647).
- Acetoacetate <=> Acetoacetyl-CoA. Succinyl-CoA + Acetoacetate <=> Succinate + Acetoacetyl-CoA (R00410, EC 2.8.3.5). Catalysed by 3-oxoacid CoA-transferase: OXCT1 (308254355).
- Butanoic acid => Butanoyl-CoA. ATP + Butanoic acid + CoA <=> AMP + Diphosphate + Butanoyl-CoA (R01176, EC 6.2.1.2). Catalysed by medium-chain acyl-CoA synthetase: AC0HY7_020660 (308253827), AC0HY7_021880 (308255047); medium-chain acyl-CoA ligase / lipoate-activating enzyme: AC0HY7_020536 (308253703).
- Crotonoyl-CoA <=> (S)-3-Hydroxybutanoyl-CoA. (S)-3-Hydroxybutanoyl-CoA <=> Crotonoyl-CoA + H2O (R03026, EC 4.2.1.17). Catalysed by enoyl-CoA hydratase: ECHS1 (308234811); enoyl-CoA hydratase / 3-hydroxyacyl-CoA dehydrogenase / 3,2-trans-enoyl-CoA isomerase: EHHADH (308241793); enoyl-CoA hydratase / long-chain 3-hydroxyacyl-CoA dehydrogenase: HADHA (308256210).
- (S)-3-Hydroxybutanoyl-CoA <=> Acetoacetyl-CoA. (S)-3-Hydroxybutanoyl-CoA + NAD+ <=> Acetoacetyl-CoA + NADH + H+ (R01975, EC 1.1.1.35). Catalysed by enoyl-CoA hydratase / 3-hydroxyacyl-CoA dehydrogenase / 3,2-trans-enoyl-CoA isomerase: EHHADH.
